MapMan bin: Protein biosynthesis > ribosome biogenesis > small ribosomal subunit (SSU) > SSU proteome > component RPS15
Species: Triticum aestivum
Database: MapMan bin assignment (PLAZA 5.0)
Identifier: 17.1.3.1.16
Parent bin: Protein biosynthesis > ribosome biogenesis > small ribosomal subunit (SSU) > SSU proteome

Genes assigned to this bin (8):
LOC123105436, LOC123159959, LOC123123231, LOC123052789, LOC123113717, LOC123188641, LOC123095787, LOC123041760
